Organism: Micromonospora marina. Proteins placed by automatic annotation (unreviewed entries).

Member: long-chain-acyl-CoA dehydrogenase (EC 1.3.8.8); medium-chain acyl-CoA dehydrogenase (EC 1.3.8.7). Genes: GA0070215_12084 (A0A1C4ZUA8)
  a long-chain 2,3-saturated fatty acyl-CoA + oxidized [electron-transfer flavoprotein] + H(+) = a long-chain (2E)-enoyl-CoA + reduced [electron-transfer flavoprotein] [RHEA:17721]
  a medium-chain 2,3-saturated fatty acyl-CoA + oxidized [electron-transfer flavoprotein] + H(+) = a medium-chain (2E)-enoyl-CoA + reduced [electron-transfer flavoprotein] [RHEA:14477]
  a 2,3-saturated acyl-CoA + A = a 2,3-dehydroacyl-CoA + AH2 [RHEA:48608]
Member: 3-hydroxyacyl-CoA dehydrogenase (EC 1.1.1.35). Genes: GA0070215_10579 (A0A1C4WKI0)
  a (3S)-3-hydroxyacyl-CoA + NAD(+) = a 3-oxoacyl-CoA + NADH + H(+) [RHEA:22432]

Pathway: fatty acid beta-oxidation (lipid metabolism) in Micromonospora marina.
